A KEGG organism pathway
Organism: Thalassovita mediterranea (Prokaryotes > Bacteria > Alphaproteobacteria > Thalassovita)
The steps and any description are KEGG's general ones. This genome's genes are matched to them by orthology.

[Reactions]
- L-Asparagine => L-Aspartate. L-Asparagine + H2O <=> L-Aspartate + Ammonia (R00485, EC 3.5.1.1). Catalysed by L-asparaginase / beta-aspartyl-peptidase: KUV46_05625, KUV46_12575.
- 3-Cyano-L-alanine => gamma-Glutamyl-beta-cyanoalanine. 3-Cyano-L-alanine + L-Glutamate <=> gamma-Glutamyl-beta-cyanoalanine + H2O (R03970, EC 2.3.2.2). Catalysed by gamma-glutamyltranspeptidase / glutathione hydrolase: KUV46_03695, ggt (KUV46_09150).
- 3-Aminopropiononitrile => gamma-Glutamyl-beta-aminopropiononitrile. 3-Aminopropiononitrile + L-Glutamate <=> gamma-Glutamyl-beta-aminopropiononitrile + H2O (R03971, EC 2.3.2.2). Catalysed by gamma-glutamyltranspeptidase / glutathione hydrolase: KUV46_03695, ggt.
- Glycine <=> L-Serine. 5,10-Methylenetetrahydrofolate + Glycine + H2O <=> Tetrahydrofolate + L-Serine (R00945, EC 2.1.2.1). Catalysed by glycine hydroxymethyltransferase: KUV46_13220.

Name of this pathway: Cyanoamino acid metabolism - Thalassovita mediterranea
KEGG pathway tmd00460
Class: Metabolism > Metabolism of other amino acids
